# Lpcat1
Organism: Rattus norvegicus (translated from human by orthology)
Evidence: text mining, prediction, high-throughput screens or automatic expansion of pathway diagrams; not curated as such by hand
Identifier: Q1HAQ0
Protein name: Lysophosphatidylcholine acyltransferase 1

Text-mined or predicted regulation:
- Esr1 regulates transcription of Lpcat1 [HTRIdb, PAZAR, DoRothEA confidence D; PMID 18414489]
- Transcription factors without a cited paper, each regulates transcription of Lpcat1: A0A8I5ZMQ8, Egr1, Ets1, Fos, Foxa1, Gata2, Gata3, Hnf4a, Mitf, Spi1, Tal1, Tfap2c [PAZAR, DoRothEA confidence D]; A6HJ62, Crem [ARACNe-GTEx, ReMap, DoRothEA confidence C]; A6HTZ6, Bcl11a, Bhlhe40, Ebf1, Fosl2, Mnt, Nfatc1, Pax5, Setdb1, Srebf2, Tcf3, Zeb1 [ReMap, DoRothEA confidence D]